Pentose and glucuronate interconversions - Serratia sarumanii
KEGG pathway ssar00040
Organism: Serratia sarumanii (Prokaryotes > Bacteria > Enterobacteria > Serratia)
Derived from the reference map by orthology, which does not show that the pathway is active here.
Only part of this genome's gene assignments is listed here.
Class: Metabolism > Carbohydrate metabolism

Glucuronate degradation, glucuronate => pyruvate + glyceraldehyde-3P (module M00061, complete in this genome):
1. D-Glucuronate <=> D-Fructuronate (R01482, EC 5.3.1.12). Catalysed by glucuronate isomerase: uxaC (SSARUM_004184).
2. D-Fructuronate <=> D-Mannonate. D-Mannonate + NAD+ <=> D-Fructuronate + NADH + H+ (R02454, EC 1.1.1.57). Catalysed by fructuronate reductase: SSARUM_003203.
3. D-Mannonate <=> 2-Dehydro-3-deoxy-D-gluconate. D-Mannonate <=> 2-Dehydro-3-deoxy-D-gluconate + H2O (R05606, EC 4.2.1.8). Catalysed by mannonate dehydratase: uxuA (SSARUM_003202).
4. 2-Dehydro-3-deoxy-D-gluconate <=> 2-Dehydro-3-deoxy-6-phospho-D-gluconate. ATP + 2-Dehydro-3-deoxy-D-gluconate <=> ADP + 2-Dehydro-3-deoxy-6-phospho-D-gluconate (R01541, EC 2.7.1.45). Catalysed by 2-dehydro-3-deoxygluconokinase: SSARUM_000021, SSARUM_004603.
5. 2-Dehydro-3-deoxy-6-phospho-D-gluconate <=> Pyruvate + D-Glyceraldehyde 3-phosphate. 2-Dehydro-3-deoxy-6-phospho-D-gluconate <=> D-Glyceraldehyde 3-phosphate + Pyruvate (R05605, EC 4.1.2.14). Catalysed by 2-dehydro-3-deoxyphosphogluconate aldolase / (4S)-4-hydroxy-2-oxoglutarate aldolase: SSARUM_002693, SSARUM_004358.

Further reactions:
  UDP-glucose <=> UDP-glucuronate. UDP-glucose + H2O + 2 NAD+ <=> UDP-glucuronate + 2 NADH + 2 H+ (R00286, EC 1.1.1.22). Catalysed by UDPglucose 6-dehydrogenase: SSARUM_002633.
  Xylitol <=> D-Xylulose. Xylitol + NAD+ <=> D-Xylulose + NADH + H+ (R01896, EC 1.1.1.9). Catalysed by D-xylulose reductase: SSARUM_002611.
  D-Xylulose <=> D-Xylulose 5-phosphate. ATP + D-Xylulose <=> ADP + D-Xylulose 5-phosphate (R01639, EC 2.7.1.17). Catalysed by xylulokinase: xylB (SSARUM_002612).
  D-Glucose 1-phosphate => UDP-glucose. UTP + D-Glucose 1-phosphate <=> Diphosphate + UDP-glucose (R00289, EC 2.7.7.9). Catalysed by UTP--glucose-1-phosphate uridylyltransferase: galU (SSARUM_001511), SSARUM_001512, galU (SSARUM_002634).
  D-Galacturonate <=> D-Tagaturonate (R01983, EC 5.3.1.12). Catalysed by glucuronate isomerase: uxaC.
  D-Altronate => 2-Dehydro-3-deoxy-D-gluconate. D-Altronate <=> 2-Dehydro-3-deoxy-D-gluconate + H2O (R01540, EC 4.2.1.7). Catalysed by altronate hydrolase: SSARUM_004183.
  3-Dehydro-L-gulonate <=> (4R,5S)-4,5,6-Trihydroxy-2,3-dioxohexanoate. 3-Dehydro-L-gulonate + NAD+ <=> (4R,5S)-4,5,6-Trihydroxy-2,3-dioxohexanoate + NADH + H+ (R02637, EC 1.1.1.130). Catalysed by 3-dehydro-L-gulonate 2-dehydrogenase: yiaK (SSARUM_003932).
  3-Dehydro-L-gulonate <=> (4R,5S)-4,5,6-Trihydroxy-2,3-dioxohexanoate. 3-Dehydro-L-gulonate + NADP+ <=> (4R,5S)-4,5,6-Trihydroxy-2,3-dioxohexanoate + NADPH + H+ (R02639, EC 1.1.1.130). Catalysed by 3-dehydro-L-gulonate 2-dehydrogenase: yiaK.
  3-Dehydro-L-gulonate => 3-Dehydro-L-gulonate 6-phosphate. 3-Dehydro-L-gulonate + ATP <=> 3-Dehydro-L-gulonate 6-phosphate + ADP (R07127, EC 2.7.1.53). Catalysed by L-xylulokinase: SSARUM_003161, SSARUM_003935.
  3-Dehydro-L-gulonate 6-phosphate => L-Xylulose 5-phosphate. 3-Dehydro-L-gulonate 6-phosphate + H+ <=> L-Xylulose 5-phosphate + CO2 (R07125, EC 4.1.1.85). Catalysed by 3-dehydro-L-gulonate-6-phosphate decarboxylase: ulaD (SSARUM_003936), SSARUM_004499.
  L-Xylulose <=> L-Xylulose 5-phosphate. ATP + L-Xylulose <=> ADP + L-Xylulose 5-phosphate (R01901, EC 2.7.1.53). Catalysed by L-xylulokinase: SSARUM_003161, SSARUM_003935.
  2,5-Dioxopentanoate => 2-Oxoglutarate. 2,5-Dioxopentanoate + NADP+ + H2O <=> 2-Oxoglutarate + NADPH + H+ (R00264, EC 1.2.1.26). Catalysed by 2,5-dioxopentanoate dehydrogenase: SSARUM_001759.
  D-Xylulose <=> D-Lyxose (R01898, EC 5.3.1.15). Catalysed by D-lyxose ketol-isomerase: SSARUM_002610.
  D-Ribulose 5-phosphate <=> D-Xylulose 5-phosphate (R01529, EC 5.1.3.1). Catalysed by ribulose-phosphate 3-epimerase: rpe (SSARUM_004462).
  D-Ribulose <=> D-Ribulose 5-phosphate. ATP + D-Ribulose <=> ADP + D-Ribulose 5-phosphate (R01526, EC 2.7.1.47). Catalysed by D-ribulokinase: SSARUM_004577.
  L-Ribulose 5-phosphate <=> L-Xylulose 5-phosphate (R03244, EC 5.1.3.22). Catalysed by L-ribulose-5-phosphate 3-epimerase: SSARUM_003160, SSARUM_003937, SSARUM_004498.
  L-Ribulose 5-phosphate <=> D-Xylulose 5-phosphate (R05850, EC 5.1.3.4). Catalysed by L-ribulose-5-phosphate 4-epimerase: araD (SSARUM_003159), araD (SSARUM_003938), SSARUM_004497.

Modules complete in this genome:
  Glucuronate degradation, glucuronate => pyruvate + glyceraldehyde-3P (M00061)
